Organism: Amycolatopsis coloradensis. Proteins placed by automatic annotation (unreviewed entries).

Member: gamma-glutamyltransferase (EC 2.3.2.2); glutathione gamma-glutamate hydrolase (EC 3.4.19.13). Genes: BS329_25120 (A0A1R0KNI7)
  an N-terminal (5-L-glutamyl)-[peptide] + an alpha-amino acid = 5-L-glutamyl amino acid + an N-terminal L-alpha-aminoacyl-[peptide] [RHEA:23904]
  glutathione + H2O = L-cysteinylglycine + L-glutamate [RHEA:28807]
  an S-substituted glutathione + H2O = an S-substituted L-cysteinylglycine + L-glutamate [RHEA:59468]

Pathway: glutathione metabolism (sulfur metabolism) in Amycolatopsis coloradensis.
